Organism: Marinobacter zhejiangensis. Proteins placed by automatic annotation (unreviewed entries).

Sub-pathway: chorismate from D-erythrose 4-phosphate and phosphoenolpyruvate
Step 1 of 7: 3-deoxy-7-phosphoheptulonate synthase (EC 2.5.1.54). Genes: SAMN04487963_0188 (A0A1I4L056), SAMN04487963_2951 (A0A1I4RU57)
  D-erythrose 4-phosphate + phosphoenolpyruvate + H2O = 7-phospho-2-dehydro-3-deoxy-D-arabino-heptonate + phosphate [RHEA:14717]
Step 2 of 7: 3-dehydroquinate synthase (EC 4.2.3.4). Genes: aroB (SAMN04487963_3102, A0A1I4S9S8)
  7-phospho-2-dehydro-3-deoxy-D-arabino-heptonate = 3-dehydroquinate + phosphate [RHEA:21968]
Step 3 of 7: 3-dehydroquinate dehydratase (EC 4.2.1.10). Genes: aroQ (SAMN04487963_0147, A0A1I4KXP4)
  3-dehydroquinate = 3-dehydroshikimate + H2O [RHEA:21096]
Step 4 of 7: shikimate dehydrogenase (NADP(+)) (EC 1.1.1.25). Genes: aroE (SAMN04487963_0638, A0A1I4LSG5)
  shikimate + NADP(+) = 3-dehydroshikimate + NADPH + H(+) [RHEA:17737]
Step 5 of 7: shikimate kinase (EC 2.7.1.71). Genes: aroK (SAMN04487963_2248, A0A1I4QA33), aroK (SAMN04487963_3103, A0A1I4S9U7)
  shikimate + ATP = 3-phosphoshikimate + ADP + H(+) [RHEA:13121]
Step 6 of 7: 3-phosphoshikimate 1-carboxyvinyltransferase (EC 2.5.1.19). Genes: aroA (SAMN04487963_1701, A0A1I4NZS3)
  3-phosphoshikimate + phosphoenolpyruvate = 5-O-(1-carboxyvinyl)-3-phosphoshikimate + phosphate [RHEA:21256]
Step 7 of 7: chorismate synthase (EC 4.2.3.5). Genes: aroC (SAMN04487963_2927, A0A1I4RSM7)
  5-O-(1-carboxyvinyl)-3-phosphoshikimate = chorismate + phosphate [RHEA:21020]

Pathway: chorismate biosynthesis (metabolic intermediate biosynthesis) in Marinobacter zhejiangensis.
